MapMan bin: RNA biosynthesis > DNA-dependent RNA polymerase (Pol) complexes > Pol II catalytic components
Species: Ananas comosus
Database: MapMan bin assignment (PLAZA 5.0)
Identifier: 15.1.2
Parent bin: RNA biosynthesis > DNA-dependent RNA polymerase (Pol) complexes
Child terms with annotated genes: RNA biosynthesis > DNA-dependent RNA polymerase (Pol) complexes > Pol II catalytic components > subunit 1 (1); RNA biosynthesis > DNA-dependent RNA polymerase (Pol) complexes > Pol II catalytic components > subunit 2 (1)

RNA biosynthesis > DNA-dependent RNA polymerase (Pol) complexes > Pol II catalytic components > subunit 1 (1):
- LOC109727514 (DNA-directed RNA polymerase II subunit 1)

RNA biosynthesis > DNA-dependent RNA polymerase (Pol) complexes > Pol II catalytic components > subunit 2 (1):
LOC109714209
